Organism: Candidatus Erwinia dacicola. Proteins placed by automatic annotation (unreviewed entries).

Sub-pathway: L-serine from 3-phospho-D-glycerate
Step 1 of 3: phosphoglycerate dehydrogenase (EC 1.1.1.95); 2-oxoglutarate reductase (EC 1.1.1.399). Genes: ACZ87_00790 (A0A1E7Z3Q0)
  (2R)-3-phosphoglycerate + NAD(+) = 3-phosphooxypyruvate + NADH + H(+) [RHEA:12641]
  (R)-2-hydroxyglutarate + NAD(+) = 2-oxoglutarate + NADH + H(+) [RHEA:49612]
Step 2 of 3: phosphoserine transaminase (EC 2.6.1.52). Genes: serC (ACZ87_01537, A0A1E7YUD5)
  O-phospho-L-serine + 2-oxoglutarate = 3-phosphooxypyruvate + L-glutamate [RHEA:14329]
  4-(phosphooxy)-L-threonine + 2-oxoglutarate = (R)-3-hydroxy-2-oxo-4-phosphooxybutanoate + L-glutamate [RHEA:16573]
Step 3 of 3: phosphoserine phosphatase (EC 3.1.3.3). Genes: serB (ACZ87_02205, A0A1E7Z1B5)
  O-phospho-D-serine + H2O = D-serine + phosphate [RHEA:24873]
  O-phospho-L-serine + H2O = L-serine + phosphate [RHEA:21208]

Pathway: L-serine biosynthesis (amino-acid biosynthesis) in Candidatus Erwinia dacicola.
